Nitrate reduction (assimilation) in Halostreptopolyspora alba

Class: Nitrogen metabolism. Proteins placed by automatic annotation (unreviewed entries).

Member: assimilatory sulfite reductase (ferredoxin) (EC 1.8.7.1). Genes: EFW17_21355 (A0A3N0E1Z9)
  hydrogen sulfide + 6 oxidized [2Fe-2S]-[ferredoxin] + 3 H2O = sulfite + 6 reduced [2Fe-2S]-[ferredoxin] + 7 H(+) [RHEA:23132]
